Organism: Maribacter aquivivus. Proteins placed by automatic annotation (unreviewed entries).

Sub-pathway: L-serine from 3-phospho-D-glycerate
Step 1 of 3: phosphoglycerate dehydrogenase (EC 1.1.1.95); 2-oxoglutarate reductase (EC 1.1.1.399). Genes: SAMN04488007_2640 (A0A1M6R958)
  (2R)-3-phosphoglycerate + NAD(+) = 3-phosphooxypyruvate + NADH + H(+) [RHEA:12641]
  (R)-2-hydroxyglutarate + NAD(+) = 2-oxoglutarate + NADH + H(+) [RHEA:49612]
Step 2 of 3: phosphoserine transaminase (EC 2.6.1.52). Genes: serC (SAMN04488007_2154, A0A1M6Q2B7)
  O-phospho-L-serine + 2-oxoglutarate = 3-phosphooxypyruvate + L-glutamate [RHEA:14329]
  4-(phosphooxy)-L-threonine + 2-oxoglutarate = (R)-3-hydroxy-2-oxo-4-phosphooxybutanoate + L-glutamate [RHEA:16573]

Pathway: L-serine biosynthesis (amino-acid biosynthesis) in Maribacter aquivivus.
